Exchange and demand reactions in Salinicoccus luteus DSM 17002
Subsystem of EMBL GEMs Salinicoccus luteus DSM 17002, a genome-scale metabolic model of Salinicoccus luteus DSM 17002. It holds 140 reactions.

Boundary reactions, extracellular space, both ways: D-Glucose; H2O; 1,4-alpha-D-glucan; 2',3'-Cyclic AMP; 2',3'-Cyclic CMP; 2',3'-Cyclic GMP; 2',3'-Cyclic UMP; Meso-2,6-Diaminoheptanedioate; H+; 2 Hydroxymethyl phenol; 2-Phosphoglycolate; L-Leucine; 3'-AMP; 3'-cmp; 3'-GMP; 3'-UMP; L-Alanine; Chloride; Dextrin; L-Arabinose; L Arabinitol; Acetaldehyde; N-Acetyl-D-glucosamine; Choline; Phosphate; Riboflavin; Adenosine; Ammonium; 2-Oxoglutarate; L-Malate; D-Alanyl-D-alanine; D-Alanine; L-Glutamine; Glycine; L-Arginine; Allantoin; Cys-Gly; Maltose; Maltotriose; Arbutin; L-Lysine; L-Aspartate; Potassium; L-Proline; Cellobiose; Butanesulfonate; Benzyl alcohol; Benzoate; Calcium; 1,5-Diaminopentane; Citrate; Magnesium; Mn2+; Co2+; Zinc; Succinate; CO2; L-Carnitine; Cytosine; Cu2+; O2; L-Glutamate; Cytidine; Deoxycytidine; D-Lactate; Deoxyribose; D-Serine; Ethanolamine; Ethanesulfonate; Fe2+; D-Fructose; D-Galactonate; Galactitol; Reduced glutathione; D Gluconate; D-Glyceraldehyde; Glycine betaine; Glycolate; Glycerol; Guanosine; Oxidized glutathione; Hydrogen peroxide; Guanine; Hydrogen sulfide; Hexanesulfonate; 4-Hydroxyphenylacetate; Hydroquinone; Hypoxanthine; Hexanoate (n-C6:0); Taurine; L-Isoleucine; Myo-Inositol; Isethionate; L-alanine-L-glutamate; L-Lactate; D-Malate; Two linked disacharide pentapeptide murein units (uncrosslinked, middle of chain); Two disacharide linked murein units, pentapeptide crosslinked tetrapeptide (A2pm->D-ala) (middle of chain); Two disacharide linked murein units, pentapeptide corsslinked tripeptide (A2pm->A2pm) (middle of chain); Three linked disacharide pentapeptide murein units (uncrosslinked, middle of chain); Three disacharide linked murein units (pentapeptide crosslinked tetrapeptide (A2pm->D-ala) tetrapeptide corsslinked tetrapeptide (A2pm->D-ala)) (middle of chain); Melibiose; L-Methionine; L Methionine S oxide; L methionine R oxide; D-Mannitol; Molybdate; Undecaprenyl-diphospho-N-acetylmuramoyl-(N-acetylglucosamine)-L-ala-D-glu-meso-2,6-diaminopimeloyl-D-ala-D-ala; Undecaprenyl diphosphate; Methanesulfonate; NMN; Nitrite; Nitrate; Nitric oxide; Uridine; (R)-Pantothenate; Pullulan (n=1200 repeat units, alpha-1,4 and alph-1,6 bounds); Sulfate; Urate; L-Valine; Raffinose; Spermidine; Urea; Salicin; Sulfur; Sucrose; Sulfoacetate; L-tartrate; Thiamin; Thymidine; Trehalose; Undecaprenyl phosphate; Uracil; Xanthine; D-Xylose; L-Xylulose.
Boundary reactions, cytosol, leaves the system: Bis-molybdopterin guanine dinucleotide; Heme O; (2R,4S)-2-methyl-2,3,3,4-tetrahydroxytetrahydrofuran; Siroheme.